Alpha-ribazole biosynthesis in Pseudoalteromonas piratica

Class: Nucleoside biosynthesis. Proteins placed by automatic annotation (unreviewed entries).

Sub-pathway: alpha-ribazole from 5,6-dimethylbenzimidazole
Step 1 of 2: nicotinate-nucleotide--dimethylbenzimidazole phosphoribosyltransferase (EC 2.4.2.21). Genes: OM33_10085 (A0A0A7EIH4)
  5,6-dimethylbenzimidazole + nicotinate beta-D-ribonucleotide = alpha-ribazole 5'-phosphate + nicotinate + H(+) [RHEA:11196]
